Lysine biosynthesis in Candidatus Phycorickettsia trachydisci

Genome GCF_003015145.1 (Alphaproteobacteria); 6 of 12 orthologous groups present.

- MetL1, Aspartate kinase (COG0527; EC 2.7.2.4): phytr_RS02080 (WP_106874240.1, 387 aa)
- Asd, Aspartate-semialdehyde dehydrogenase (COG0136; EC 1.2.1.11): phytr_RS00670 (WP_106873971.1, 330 aa)
- DapA, 4-hydroxy-tetrahydrodipicolinate synthase (COG0329; EC 4.3.3.7): phytr_RS04545 (WP_106874693.1, 288 aa)
- DapB, 4-hydroxy-tetrahydrodipicolinate reductase (COG0289; EC 1.17.1.8): phytr_RS04165 (WP_106874622.1, 225 aa)
- DapD, Tetrahydrodipicolinate N-succinyltransferase (COG2171; EC 2.3.1.117): phytr_RS03730 (WP_106874545.1, 276 aa)
- DapF, Diaminopimelate epimerase (COG0253; EC 5.1.1.7): phytr_RS00100 (WP_106873863.1, 266 aa)
Not found in this genome: AbgB (COG1473), LysA (COG0019), ARO8 (COG1167), LysX (COG0189), Lys2b (COG3320), Saccharopine reductase (COG1748)
